Glutathione biosynthesis in Enterococcus aquimarinus

Class: Sulfur metabolism. Proteins placed by automatic annotation (unreviewed entries).

Sub-pathway: glutathione from L-cysteine and L-glutamate
Step 1 of 2: glutamate--cysteine ligase (EC 6.3.2.2); glutathione synthase (EC 6.3.2.3). Genes: gshAB (RU93_GL001023, A0A1L8QWC9)
  L-cysteine + L-glutamate + ATP = gamma-L-glutamyl-L-cysteine + ADP + phosphate + H(+) [RHEA:13285]
  gamma-L-glutamyl-L-cysteine + glycine + ATP = glutathione + ADP + phosphate + H(+) [RHEA:13557]
